2804917.10 (emmamglass/ProbioticsAndWomensHealth): Streptomycin biosynthesis
Organism: Corynebacterium pseudokroppenstedtii
8 reactions and 11 genes.
The model file names no subsystems; reactions are grouped by the subsystem or pathway that their identifiers have in BiGG, VMH, KEGG or MetaCyc, so a group may be only a fragment of its pathway.
The model names genes by KEGG entries, such as esl:O3K_00460. These are probably homologs, not this organism's own genes.

1. ATP:streptomycin 6-phosphotransferase (rxn01593_c), EC 2.7.1.72
   Streptomycin + ATP ⇌ Streptomycin 6-phosphate + ADP + H+  (cytosol)
   Genes: esl:O3K_00460

2. Dttp:Alpha-D-Glucose-1-Phosphate Thymidylyltransferase (rxn33715_c), EC 2.7.7.24
   TTP + Glucose-1-phosphate ⇌ PPi + dTDPglucose  (cytosol)
   Genes: xyl:ET495_09035 or ckp:ckrop_0065

3. Dtdp-Glucose 4,6-Dehydratase (rxn33182_c), EC 4.2.1.46
   dTDPglucose → dTDP-4-oxo-6-deoxy-D-glucose + H2O  (cytosol)
   Genes: ckp:ckrop_1898

4. dTDP-4-dehydro-6-deoxy-D-glucose 3,5-epimerase (rxn02000_c), EC 5.1.3.13
   dTDP-4-oxo-6-deoxy-D-glucose ⇌ dTDP-4-oxo-L-rhamnose  (cytosol)
   Genes: ckp:ckrop_1897

5. Dtdp-4-Dehydrorhamnose Reductase (rxn32259_c), EC 1.1.1.133
   dTDP-4-oxo-L-rhamnose + NADPH + H+ ⇌ dTDP-rhamnose + NADP  (cytosol)
   Genes: ckp:ckrop_1520

6. 1D-myo-inositol-3-phosphate lyase (isomerizing) (rxn38174_c), EC 5.5.1.4
   6-O-phosphonato-alpha-D-glucopyranose → Inositol 3-phosphate  (cytosol)
   Genes: ckp:ckrop_1148

7. Myo-Inositol-1(Or 4)-Monophosphatase (rxn28001_c), EC 3.1.3.25
   Inositol 3-phosphate + H2O → Phosphate + L-Inositol  (cytosol)
   Genes: ckp:ckrop_1059 or ckp:ckrop_0792

8. Hexokinase (rxn34232_c), EC 2.7.1.1, 2.7.1.2
   ATP + D-Glucose ⇌ ADP + H+ + D-glucose-6-phosphate  (cytosol)
   Genes: ckp:ckrop_1865 or ckp:ckrop_0719

Genes: ckp:ckrop_1898, ckp:ckrop_1520, ckp:ckrop_1059, ckp:ckrop_0792, esl:O3K_00460, xyl:ET495_09035, ckp:ckrop_0065, ckp:ckrop_1897, ckp:ckrop_1148, ckp:ckrop_1865, ckp:ckrop_0719